Organism: Stappia albiluteola. Proteins placed by automatic annotation (unreviewed entries).

Sub-pathway: (S)-tetrahydrodipicolinate from L-aspartate
Step 1 of 4: aspartate kinase (EC 2.7.2.4). Genes: H2509_16340 (A0A839AFR9)
  L-aspartate + ATP = 4-phospho-L-aspartate + ADP [RHEA:23776]
Step 2 of 4: aspartate-semialdehyde dehydrogenase (EC 1.2.1.11). Genes: asd (H2509_15145, A0A839AH49)
  L-aspartate 4-semialdehyde + phosphate + NADP(+) = 4-phospho-L-aspartate + NADPH + H(+) [RHEA:24284]
Step 3 of 4: 4-hydroxy-tetrahydrodipicolinate synthase (EC 4.3.3.7). Genes: dapA (H2509_01675, A0A839A8D8)
  L-aspartate 4-semialdehyde + pyruvate = (2S,4S)-4-hydroxy-2,3,4,5-tetrahydrodipicolinate + H2O + H(+) [RHEA:34171]
Step 4 of 4: 4-hydroxy-tetrahydrodipicolinate reductase (EC 1.17.1.8). Genes: dapB (H2509_03035, A0A839AB13)
  (S)-2,3,4,5-tetrahydrodipicolinate + NAD(+) + H2O = (2S,4S)-4-hydroxy-2,3,4,5-tetrahydrodipicolinate + NADH + H(+) [RHEA:35323]
  (S)-2,3,4,5-tetrahydrodipicolinate + NADP(+) + H2O = (2S,4S)-4-hydroxy-2,3,4,5-tetrahydrodipicolinate + NADPH + H(+) [RHEA:35331]

Sub-pathway: LL-2,6-diaminopimelate from (S)-tetrahydrodipicolinate (succinylase route)
Step 1 of 3: 2,3,4,5-tetrahydropyridine-2,6-dicarboxylate N-succinyltransferase (EC 2.3.1.117). Genes: dapD (H2509_03635, A0A839A9X4)
  (S)-2,3,4,5-tetrahydrodipicolinate + succinyl-CoA + H2O = (S)-2-succinylamino-6-oxoheptanedioate + CoA [RHEA:17325]
Step 3 of 3: succinyl-diaminopimelate desuccinylase (EC 3.5.1.18). Genes: dapE (H2509_03645, A0A839A9J4), H2509_06470 (A0A839AAT3)
  N-succinyl-(2S,6S)-2,6-diaminopimelate + H2O = (2S,6S)-2,6-diaminopimelate + succinate [RHEA:22608]

Sub-pathway: DL-2,6-diaminopimelate from LL-2,6-diaminopimelate
Step 1 of 1: diaminopimelate epimerase (EC 5.1.1.7). Genes: dapF (H2509_15855, A0A839AI47)
  (2S,6S)-2,6-diaminopimelate = meso-2,6-diaminopimelate [RHEA:15393]

Sub-pathway: L-lysine from DL-2,6-diaminopimelate
Step 1 of 1: diaminopimelate decarboxylase (EC 4.1.1.20). Genes: lysA (H2509_15765, A0A839AHN0)
  meso-2,6-diaminopimelate + H(+) = L-lysine + CO2 [RHEA:15101]

Pathway: L-lysine biosynthesis via DAP pathway (amino-acid biosynthesis) in Stappia albiluteola.
